Organism: Polioptila caerulea. Proteins placed by automatic annotation (unreviewed entries).

Sub-pathway: orotate from (S)-dihydroorotate (quinone route)
Step 1 of 1: dihydroorotate dehydrogenase (quinone) (EC 1.3.5.2). Genes: Dhodh (POLCAE_R12454, A0A7K5ENH8)
  (S)-dihydroorotate + a quinone = orotate + a quinol [RHEA:30187]

Sub-pathway: UMP from orotate
Step 2 of 2: orotidine-5'-phosphate decarboxylase (EC 4.1.1.23); orotate phosphoribosyltransferase (EC 2.4.2.10). Genes: Umps (POLCAE_R02519, A0A7K5EUC1)
  orotidine 5'-phosphate + H(+) = UMP + CO2 [RHEA:11596]
  orotidine 5'-phosphate + diphosphate = orotate + 5-phospho-alpha-D-ribose 1-diphosphate [RHEA:10380]

Pathway: UMP biosynthesis via de novo pathway (pyrimidine metabolism) in Polioptila caerulea.
